Iron-sulfur cluster biosynthesis in Syntrophus aciditrophicus SB

Class: Cofactor biosynthesis. Proteins placed by automatic annotation (unreviewed entries).

Member: cysteine desulfurase (EC 2.8.1.7). Genes: iscS (SYN_01251, Q2LW98)
  (sulfur carrier)-H + L-cysteine = (sulfur carrier)-SH + L-alanine [RHEA:43892]
